One subsystem of EMBL GEMs Gallibacterium anatis UMN179, a genome-scale metabolic model of Gallibacterium anatis UMN179: 169 reactions and 89 genes (part 1 of 2).
The model file names no subsystems; reactions are grouped by the subsystem or pathway that their identifiers have in BiGG, VMH, KEGG or MetaCyc, so a group may be only a fragment of its pathway.

reaction | equation | compartment | EC | gene rule | PMID
1,2 diacylglycerol transport via flipping (periplasm to cytoplasm, n-C14:1) | 1,2-Diacyl-sn-glycerol (ditetradec-7-enoyl, n-C14:1) [periplasm] => 1,2-Diacyl-sn-glycerol (ditetradec-7-enoyl, n-C14:1) [cytosol] | several | - | - | -
1,2 diacylglycerol transport via flipping (periplasm to cytoplasm, n-C16:0) | 1,2-Diacyl-sn-glycerol (dihexadecanoyl, n-C16:0) [periplasm] => 1,2-Diacyl-sn-glycerol (dihexadecanoyl, n-C16:0) [cytosol] | several | - | - | -
1,2 diacylglycerol transport via flipping (periplasm to cytoplasm, n-C16:1) | 1,2-Diacyl-sn-glycerol (dihexadec-9-enoyl, n-C16:1) [periplasm] => 1,2-Diacyl-sn-glycerol (dihexadec-9-enoyl, n-C16:1) [cytosol] | several | - | - | -
(S)-Propane-1,2-diol facilitated transport (periplasm) | (S)-Propane-1,2-diol [periplasm] <=> (S)-Propane-1,2-diol [cytosol] | several | - | - | -
2-Acyl-sn-glycero-3-phosphatidate (n-C12:0) transporter via facilitated diffusion (periplasm) | 2-dodecanoyl-sn-glycerol 3-phosphate [periplasm] => 2-dodecanoyl-sn-glycerol 3-phosphate [cytosol] | several | - | - | -
2-Acyl-sn-glycero-3-phosphatidate (n-C14:0) transporter via facilitated diffusion (periplasm) | 2-tetradecanoyl-sn-glycerol 3-phosphate [periplasm] => 2-tetradecanoyl-sn-glycerol 3-phosphate [cytosol] | several | - | - | -
2-Acyl-sn-glycero-3-phosphatidate (n-C14:1) transporter via facilitated diffusion (periplasm) | 2-tetradec-7-enoyl-sn-glycerol 3-phosphate [periplasm] => 2-tetradec-7-enoyl-sn-glycerol 3-phosphate [cytosol] | several | - | - | -
2-Acyl-sn-glycero-3-phosphatidate (n-C16:0) transporter via facilitated diffusion (periplasm) | 2-hexadecanoyl-sn-glycerol 3-phosphate [periplasm] => 2-hexadecanoyl-sn-glycerol 3-phosphate [cytosol] | several | - | - | -
2-Acyl-sn-glycero-3-phosphatidate (n-C16:1) transporter via facilitated diffusion (periplasm) | 2-hexadec-9-enoyl-sn-glycerol 3-phosphate [periplasm] => 2-hexadec-9-enoyl-sn-glycerol 3-phosphate [cytosol] | several | - | - | -
2-Acyl-sn-glycero-3-phosphatidate (n-C18:0) transporter via facilitated diffusion (periplasm) | 2-octadecanoyl-sn-glycerol 3-phosphate [periplasm] => 2-octadecanoyl-sn-glycerol 3-phosphate [cytosol] | several | - | - | -
2-Acyl-sn-glycero-3-phosphatidate (n-C18:1) transporter via facilitated diffusion (periplasm) | 2-octadec-11-enoyl-sn-glycerol 3-phosphate [periplasm] => 2-octadec-11-enoyl-sn-glycerol 3-phosphate [cytosol] | several | - | - | -
2-Acyl-sn-glycero-3-phosphoethanolamine (n-C12:0) transporter via facilitated diffusion (periplasm) | 2-Acyl-sn-glycero-3-phosphoethanolamine (n-C12:0) [periplasm] => 2-Acyl-sn-glycero-3-phosphoethanolamine (n-C12:0) [cytosol] | several | - | - | -
2-Acyl-sn-glycero-3-phosphoethanolamine (n-C14:0) transporter via facilitated diffusion (periplasm) | 2-Acyl-sn-glycero-3-phosphoethanolamine (n-C14:0) [periplasm] => 2-Acyl-sn-glycero-3-phosphoethanolamine (n-C14:0) [cytosol] | several | - | - | -
2-Acyl-sn-glycero-3-phosphoethanolamine (n-C14:1) transporter via facilitated diffusion (periplasm) | 2-Acyl-sn-glycero-3-phosphoethanolamine (n-C14:1) [periplasm] => 2-Acyl-sn-glycero-3-phosphoethanolamine (n-C14:1) [cytosol] | several | - | - | -
2-Acyl-sn-glycero-3-phosphoethanolamine (n-C16:0) transporter via facilitated diffusion (periplasm) | 2-Acyl-sn-glycero-3-phosphoethanolamine (n-C16:0) [periplasm] => 2-Acyl-sn-glycero-3-phosphoethanolamine (n-C16:0) [cytosol] | several | - | - | -
2-Acyl-sn-glycero-3-phosphoethanolamine (n-C16:1) transporter via facilitated diffusion (periplasm) | 2-Acyl-sn-glycero-3-phosphoethanolamine (n-C16:1) [periplasm] => 2-Acyl-sn-glycero-3-phosphoethanolamine (n-C16:1) [cytosol] | several | - | - | -
2-Acyl-sn-glycero-3-phosphoethanolamine (n-C18:0) transporter via facilitated diffusion (periplasm) | 2-Acyl-sn-glycero-3-phosphoethanolamine (n-C18:0) [periplasm] => 2-Acyl-sn-glycero-3-phosphoethanolamine (n-C18:0) [cytosol] | several | - | - | -
2-Acyl-sn-glycero-3-phosphoethanolamine (n-C18:1) transporter via facilitated diffusion (periplasm) | 2-Acyl-sn-glycero-3-phosphoethanolamine (n-C18:1) [periplasm] => 2-Acyl-sn-glycero-3-phosphoethanolamine (n-C18:1) [cytosol] | several | - | - | -
2-Acyl-sn-glycero-3-phosphoglycerol (n-C12:0) transporter via facilitated diffusion (periplasm) | 2-Acyl-sn-glycero-3-phosphoglycerol (n-C12:0) [periplasm] => 2-Acyl-sn-glycero-3-phosphoglycerol (n-C12:0) [cytosol] | several | - | - | -
2-Acyl-sn-glycero-3-phosphoglycerol (n-C14:0) transporter via facilitated diffusion (periplasm) | 2-Acyl-sn-glycero-3-phosphoglycerol (n-C14:0) [periplasm] => 2-Acyl-sn-glycero-3-phosphoglycerol (n-C14:0) [cytosol] | several | - | - | -
2-Acyl-sn-glycero-3-phosphoglycerol (n-C14:1) transporter via facilitated diffusion (periplasm) | 2-Acyl-sn-glycero-3-phosphoglycerol (n-C14:1) [periplasm] => 2-Acyl-sn-glycero-3-phosphoglycerol (n-C14:1) [cytosol] | several | - | - | -
2-Acyl-sn-glycero-3-phosphoglycerol (n-C16:0) transporter via facilitated diffusion (periplasm) | 2-Acyl-sn-glycero-3-phosphoglycerol (n-C16:0) [periplasm] => 2-Acyl-sn-glycero-3-phosphoglycerol (n-C16:0) [cytosol] | several | - | - | -
2-Acyl-sn-glycero-3-phosphoglycerol (n-C16:1) transporter via facilitated diffusion (periplasm) | 2-Acyl-sn-glycero-3-phosphoglycerol (n-C16:1) [periplasm] => 2-Acyl-sn-glycero-3-phosphoglycerol (n-C16:1) [cytosol] | several | - | - | -
2-Acyl-sn-glycero-3-phosphoglycerol (n-C18:0) transporter via facilitated diffusion (periplasm) | 2-Acyl-sn-glycero-3-phosphoglycerol (n-C18:0) [periplasm] => 2-Acyl-sn-glycero-3-phosphoglycerol (n-C18:0) [cytosol] | several | - | - | -
2-Acyl-sn-glycero-3-phosphoglycerol (n-C18:1) transporter via facilitated diffusion (periplasm) | 2-Acyl-sn-glycero-3-phosphoglycerol (n-C18:1) [periplasm] => 2-Acyl-sn-glycero-3-phosphoglycerol (n-C18:1) [cytosol] | several | - | - | -
2DHGLCNkt tpp | H+ [periplasm] + 2-Dehydro-D-gluconate [periplasm] => H+ [cytosol] + 2-Dehydro-D-gluconate [cytosol] | several | - | - | -
D Glycerate 2 phosphate phosphate antiporter periplasm | Phosphate [cytosol] + D-Glycerate 2-phosphate [periplasm] => D-Glycerate 2-phosphate [cytosol] + Phosphate [periplasm] | several | - | WP_013746073.1 | -
3-hydroxypropionate transport via proton symport (periplasm) | 3-Hydroxypropanoate [cytosol] + H+ [cytosol] => 3-Hydroxypropanoate [periplasm] + H+ [periplasm] | several | - | - | -
3 Phospho D glycerate phosphate antiporter periplasm | Phosphate [cytosol] + 3-Phospho-D-glycerate [periplasm] => 3-Phospho-D-glycerate [cytosol] + Phosphate [periplasm] | several | - | WP_013746073.1 | -
4 hydroxyphenylacetate transport in via proton symport periplasm | H+ [periplasm] + 4-Hydroxyphenylacetate [periplasm] => H+ [cytosol] + 4-Hydroxyphenylacetate [cytosol] | several | - | WP_013745584.1 | -
5-Methylthio-D-ribose transport via proton symport (periplasm) | 5-Methylthio-D-ribose [cytosol] + H+ [cytosol] => 5-Methylthio-D-ribose [periplasm] + H+ [periplasm] | several | - | - | -
Acetaldehyde reversible transport (periplasm) | Acetaldehyde [periplasm] <=> Acetaldehyde [cytosol] | several | - | none (spontaneous) | -
N-acetylneuraminate proton symport (periplasm) | N-Acetylneuraminate [periplasm] + H+ [periplasm] => N-Acetylneuraminate [cytosol] + H+ [cytosol] | several | - | WP_013745775.1 | -
Adenine transport via proton symport (reversible) (periplasm) | Adenine [periplasm] + H+ [periplasm] <=> Adenine [cytosol] + H+ [cytosol] | several | - | WP_013744879.1 | -
Adenosine transport in via proton symport (periplasm) | Adenosine [periplasm] + H+ [periplasm] <=> Adenosine [cytosol] + H+ [cytosol] | several | - | - | -
D-alanyl-D-alanine (DalaDala) transport via ABC system (periplasm) | ATP [cytosol] + H2O [cytosol] + D-Alanyl-D-alanine [periplasm] => ADP [cytosol] + D-Alanyl-D-alanine [cytosol] + H+ [cytosol] + Phosphate [cytosol] | several | - | WP_013745552.1 and WP_013745553.1 and WP_013745554.1 and WP_013745555.1 and WP_013745556.1 | -
L-alanine transport in via sodium symport (periplasm) | L-Alanine [periplasm] + Sodium [periplasm] => L-Alanine [cytosol] + Sodium [cytosol] | several | - | - | -
D-allose transport via ABC system (periplasm) | ATP [cytosol] + H2O [cytosol] + D-Allose [periplasm] => ADP [cytosol] + D-Allose [cytosol] + H+ [cytosol] + Phosphate [cytosol] | several | - | WP_013745926.1 and WP_013745927.1 and WP_013745928.1 | -
L-arabinose transport via proton antiport (periplasm) | L-Arabinose [cytosol] + H+ [periplasm] => H+ [cytosol] + L-Arabinose [periplasm] | several | - | WP_013746157.1 | -
L-asparate transport via proton symport (3 H) (periplasm) | L-Aspartate [periplasm] + 3 H+ [periplasm] => L-Aspartate [cytosol] + 3 H+ [cytosol] | several | - | WP_013745612.1 or WP_013746629.1 | -
L-Cysteinylglycine (Cys-Gly) transport via ABC system (periplasm) | ATP [cytosol] + H2O [cytosol] + Cys-Gly [periplasm] => ADP [cytosol] + Cys-Gly [cytosol] + H+ [cytosol] + Phosphate [cytosol] | several | - | WP_013745552.1 and WP_013745553.1 and WP_013745554.1 and WP_013745555.1 and WP_013745556.1 | -
Choline transport via proton symport (periplasm) | Choline [periplasm] + H+ [periplasm] => Choline [cytosol] + H+ [cytosol] | several | - | WP_013744932.1 | -
CO2 transporter via diffusion (periplasm) | CO2 [periplasm] <=> CO2 [cytosol] | several | - | none (spontaneous) | -
Cytosine transport in via proton symport (periplasm) | Cytosine [periplasm] + H+ [periplasm] => Cytosine [cytosol] + H+ [cytosol] | several | - | WP_013744874.1 | -
L-cysteine export via ABC system (cytoplasm to periplasm) | ATP [cytosol] + L-Cysteine [cytosol] + H2O [cytosol] => ADP [cytosol] + H+ [cytosol] + Phosphate [cytosol] + L-Cysteine [periplasm] | several | 3.6.3.21 | WP_013747101.1 and WP_013747102.1 | -
2-dehydro-3-deoxy-D-gluconate transport via proton symport, reversible (periplasm) | 2-Dehydro-3-deoxy-D-gluconate [periplasm] + H+ [periplasm] <=> 2-Dehydro-3-deoxy-D-gluconate [cytosol] + H+ [cytosol] | several | - | WP_013746554.1 | -
D-lactate transport via proton symport (periplasm) | H+ [periplasm] + D-Lactate [periplasm] <=> H+ [cytosol] + D-Lactate [cytosol] | several | - | WP_013745380.1 | -
1-deoxy-d-xyluose transport | H+ [periplasm] + 1-deoxy-D-xylulose [periplasm] => 1-deoxy-D-xylulose [cytosol] + H+ [cytosol] | several | - | - | -
Ethanol reversible transport via diffusion (periplasm) | Ethanol [periplasm] <=> Ethanol [cytosol] | several | - | none (spontaneous) | -
Formaldehyde transport via diffusion (periplasm) | Formaldehyde [periplasm] <=> Formaldehyde [cytosol] | several | - | none (spontaneous) | -
Iron (II) transport via ABC system (GTP) (periplasm) | GTP [cytosol] + H2O [cytosol] + Fe2+ [periplasm] => Fe2+ [cytosol] + GDP [cytosol] + H+ [cytosol] + Phosphate [cytosol] | several | - | WP_013746502.1 | -
Iron (III) transport via ABC system (GTP) (periplasm) | GTP [cytosol] + H2O [cytosol] + Fe3+ [periplasm] => Fe3+ [cytosol] + GDP [cytosol] + H+ [cytosol] + Phosphate [cytosol] | several | - | WP_013746502.1 | -
Enterochelin transport2 via ABC system periplasm | ATP [cytosol] + Enterochelin [cytosol] + H2O [cytosol] => ADP [cytosol] + H+ [cytosol] + Phosphate [cytosol] + Enterochelin [periplasm] | several | - | - | -
Ferulate transport via diffusion   periplasm | Ferulate [periplasm] <=> Ferulate [cytosol] | several | - | - | -
L-fucose transport via proton symport (periplasm) | L-Fucose [periplasm] + H+ [periplasm] <=> L-Fucose [cytosol] + H+ [cytosol] | several | - | WP_013746038.1 | -
Fumarate transport via proton symport (3 H) (periplasm) | Fumarate [periplasm] + 3 H+ [periplasm] => Fumarate [cytosol] + 3 H+ [cytosol] | several | - | WP_013745612.1 or WP_013746629.1 | -
Succinate:fumarate antiporter (periplasm) | Succinate [cytosol] + Fumarate [periplasm] <=> Fumarate [cytosol] + Succinate [periplasm] | several | - | WP_013745612.1 or WP_013746629.1 | -
Succintate transport via proton symport (3 H) (periplasm) | 3 H+ [periplasm] + Succinate [periplasm] => 3 H+ [cytosol] + Succinate [cytosol] | several | - | WP_013745612.1 or WP_013746629.1 | -
Sn-glycerol-3-phosphocholine transport via ABC system (periplasm) | ATP [cytosol] + H2O [cytosol] + Sn-Glycero-3-phosphocholine [periplasm] => ADP [cytosol] + Sn-Glycero-3-phosphocholine [cytosol] + H+ [cytosol] + Phosphate [cytosol] | several | - | - | -
Sn-glycerol-3-phosphoethanolamine transport via ABC system (periplasm) | ATP [cytosol] + H2O [cytosol] + Sn-Glycero-3-phospho-1-inositol [periplasm] => ADP [cytosol] + Sn-Glycero-3-phospho-1-inositol [cytosol] + H+ [cytosol] + Phosphate [cytosol] | several | - | - | -
Sn-glycerol-3-phosphoserine transport via ABC system (periplasm) | ATP [cytosol] + H2O [cytosol] + Glycerophosphoserine [periplasm] => ADP [cytosol] + Glycerophosphoserine [cytosol] + H+ [cytosol] + Phosphate [cytosol] | several | - | - | -
D-galactose transport via ABC system (periplasm) | ATP [cytosol] + H2O [cytosol] + D-Galactose [periplasm] => ADP [cytosol] + D-Galactose [cytosol] + H+ [cytosol] + Phosphate [cytosol] | several | 3.6.3.17 | WP_013746681.1 and WP_013746682.1 and WP_013746683.1 | -
L-galactonate transport via proton symport (periplasm) | L-Galactonate [periplasm] + H+ [periplasm] => L-Galactonate [cytosol] + H+ [cytosol] | several | - | - | -
D-glucose transport via ABC system (periplasm) | ATP [cytosol] + H2O [cytosol] + D-Glucose [periplasm] => ADP [cytosol] + D-Glucose [cytosol] + H+ [cytosol] + Phosphate [cytosol] | several | 3.6.3.17 | WP_013746681.1 and WP_013746682.1 and WP_013746683.1 | -
D-gluconate transport via proton symport, reversible (periplasm) | D-Gluconate [periplasm] + H+ [periplasm] <=> D-Gluconate [cytosol] + H+ [cytosol] | several | - | WP_013745444.1 or WP_013745561.1 | -
D-glucuronate transport via proton symport, reversible (periplasm) | D-Glucuronate [periplasm] + H+ [periplasm] <=> D-Glucuronate [cytosol] + H+ [cytosol] | several | - | - | -
L-glutamine transport via ABC system (periplasm) | ATP [cytosol] + H2O [cytosol] + L-Glutamine [periplasm] => ADP [cytosol] + L-Glutamine [cytosol] + H+ [cytosol] + Phosphate [cytosol] | several | 3.6.3.21 | - | -
Na+/glutamate symport (periplasm) | L-Glutamate [periplasm] + Sodium [periplasm] => L-Glutamate [cytosol] + Sodium [cytosol] | several | - | WP_013745841.1 | -
Glyceraldehyde facilitated diffusion (periplasm) | D-Glyceraldehyde [periplasm] <=> D-Glyceraldehyde [cytosol] | several | - | WP_013745548.1 | -
Glycine betaine transport via proton symport (periplasm) | Glycine betaine [periplasm] + H+ [periplasm] => Glycine betaine [cytosol] + H+ [cytosol] | several | - | - | -
Sn-Glycerol 2-phosphate transport via ABC system (periplasm) | ATP [cytosol] + H2O [cytosol] + Glycerol 2-phosphate [periplasm] => ADP [cytosol] + Glycerol 2-phosphate [cytosol] + H+ [cytosol] + Phosphate [cytosol] | several | - | - | -
Glycerol-3-phosphate : phosphate antiporter (periplasm) | Phosphate [cytosol] + Glycerol 3-phosphate [periplasm] => Glycerol 3-phosphate [cytosol] + Phosphate [periplasm] | several | - | WP_013746359.1 | -
Glycolate transport via proton symport, reversible (periplasm) | Glycolate [periplasm] + H+ [periplasm] <=> Glycolate [cytosol] + H+ [cytosol] | several | - | WP_013745380.1 | -
Glycerol transport via channel (periplasm) | Glycerol [cytosol] <=> Glycerol [periplasm] | several | - | WP_013745548.1 (can also be spontaneous) | -
Glycine transport in via sodium symport (periplasm) | Glycine [periplasm] + Sodium [periplasm] => Glycine [cytosol] + Sodium [cytosol] | several | - | - | -
Glutathione export via ABC system (cytoplasm to periplasm) | ATP [cytosol] + Reduced glutathione [cytosol] + H2O [cytosol] => ADP [cytosol] + H+ [cytosol] + Phosphate [cytosol] + Reduced glutathione [periplasm] | several | - | WP_013747101.1 and WP_013747102.1 | -
H2O transport via diffusion (periplasm) | H2O [periplasm] <=> H2O [cytosol] | several | - | none (spontaneous) | -
H2s transport (periplasm) | Hydrogen sulfide [cytosol] => Hydrogen sulfide [periplasm] | several | - | none (spontaneous) | -
Hydrogen transport diffusion (periplasm) | H2 [periplasm] <=> H2 [cytosol] | several | - | none (spontaneous) | -
L-homoserineserine efflux via proton symport | L-Homoserine [cytosol] + H+ [periplasm] => H+ [cytosol] + L-Homoserine [periplasm] | several | - | WP_013745676.1 | -
L-isoleucine reversible transport via proton symport (periplasm) | H+ [periplasm] + L-Isoleucine [periplasm] <=> H+ [cytosol] + L-Isoleucine [cytosol] | several | - | WP_013744945.1 | -
Na+/myo-inositol symporter (periplasm) | Myo-Inositol [periplasm] + Sodium [periplasm] => Myo-Inositol [cytosol] + Sodium [cytosol] | several | - | WP_013745743.1 | -
Inosine transport in via proton symport (periplasm) | H+ [periplasm] + Inosine [periplasm] <=> H+ [cytosol] + Inosine [cytosol] | several | - | - | -
KDO(2)-lipid IV A transport via ABC system (periplasm) | ATP [cytosol] + H2O [cytosol] + KDO(2)-lipid IV(A) [cytosol] => ADP [cytosol] + H+ [cytosol] + Phosphate [cytosol] + KDO(2)-lipid IV(A) [periplasm] | several | - | WP_013745483.1 or WP_013746708.1 | -
L-alanyl-L-glutamate transport in via proton symport (periplasm) | L-alanine-L-glutamate [periplasm] + H+ [periplasm] => L-alanine-L-glutamate [cytosol] + H+ [cytosol] | several | - | - | -
Lactose transport via proton aniport (periplasm) | Lactose [cytosol] + H+ [periplasm] => H+ [cytosol] + Lactose [periplasm] | several | - | WP_013745936.1 or WP_013746157.1 | -
L-leucine reversible transport via proton symport (periplasm) | H+ [periplasm] + L-Leucine [periplasm] <=> H+ [cytosol] + L-Leucine [cytosol] | several | - | WP_013744945.1 | -
L-lactate reversible transport via proton symport (periplasm) | H+ [periplasm] + L-Lactate [periplasm] <=> H+ [cytosol] + L-Lactate [cytosol] | several | - | WP_013745380.1 | -
L-lysine transport out via proton antiport (cytoplasm to periplasm) | L-Lysine [cytosol] + H+ [periplasm] => H+ [cytosol] + L-Lysine [periplasm] | several | - | WP_013746052.1 | -
Malate transport via proton symport (3 H) (periplasm) | 3 H+ [periplasm] + L-Malate [periplasm] => 3 H+ [cytosol] + L-Malate [cytosol] | several | - | WP_013745612.1 or WP_013746629.1 | -
Melibiose transport in via antiport (periplasm) | Melibiose [cytosol] + H+ [periplasm] => H+ [cytosol] + Melibiose [periplasm] | several | - | WP_013746157.1 | -
Methanol reversible transport via diffusion (periplasm) | Methanol [periplasm] <=> Methanol [cytosol] | several | - | none (spontaneous) | -
L-methionine transport via ABC system (periplasm) | ATP [cytosol] + H2O [cytosol] + L-Methionine [periplasm] => ADP [cytosol] + H+ [cytosol] + L-Methionine [cytosol] + Phosphate [cytosol] | several | - | (WP_013745471.1 and WP_013745472.1) or (WP_013745471.1 and WP_013745472.1 and WP_013745473.1) | -
Nitrogen exchange, diffusion (periplasm) | Nitrogen [periplasm] <=> Nitrogen [cytosol] | several | - | - | -
NMN permease (periplasm) | NMN [periplasm] => NMN [cytosol] | several | - | WP_013745902.1 | -
Orotate transport via proton symport (2 H) (periplasm) | 2 H+ [periplasm] + Orotate [periplasm] => 2 H+ [cytosol] + Orotate [cytosol] | several | - | - | -
Phosphatidate transport via ABC system (n-C12:0, periplasm) | ATP [cytosol] + H2O [cytosol] + 1,2-didodecanoyl-sn-glycerol 3-phosphate [cytosol] => ADP [cytosol] + H+ [cytosol] + Phosphate [cytosol] + 1,2-didodecanoyl-sn-glycerol 3-phosphate [periplasm] | several | - | WP_013745483.1 or WP_013746708.1 | -

Subsystem: Transport, Inner Membrane